Phosphatidylethanolamine biosynthesis in Sphingomonas jatrophae

Class: Phospholipid metabolism. Proteins placed by automatic annotation (unreviewed entries).

Sub-pathway: phosphatidylethanolamine from CDP-diacylglycerol
Step 2 of 2: phosphatidylserine decarboxylase (EC 4.1.1.65). Genes: psd (SAMN05192580_0641, A0A1I6JPP8), psd (SAMN05192580_2039, A0A1I6L015)
  a 1,2-diacyl-sn-glycero-3-phospho-L-serine + H(+) = a 1,2-diacyl-sn-glycero-3-phosphoethanolamine + CO2 [RHEA:20828]

Not placed at a step:
Other members. Genes: SAMN05192580_0175 (A0A1I6JET6)
